EMBL GEMs Thermovenabulum gondwanense R270, a genome-scale metabolic model of Thermovenabulum gondwanense R270: subsystems with one or two reactions
The model file names no subsystems; reactions are grouped by the subsystem or pathway that their identifiers have in BiGG, VMH, KEGG or MetaCyc, so a group may be only a fragment of its pathway.

Aromatic Compounds Degradation, B Ketoadipate pathway
1. 3-oxoadipate CoA-transferase, EC 2.8.3.6
   Succinyl-CoA + 3-Oxoadipate -> 3-Oxoadipyl-CoA + Succinate  (cytosol)

Benzoate degradation
1. 3-oxoadipyl-CoA thiolase, EC 2.3.1.174
   CoA + 3-Oxoadipyl-CoA -> Acetyl-CoA + Succinyl-CoA  (cytosol)
   Genes: WP_068747323.1 or WP_068749170.1

Urea cycle and metabolism of amino groups
1. 4-Aminobutyraldehyde:NAD+ oxidoreductase, EC 1.2.1.3
   4-Aminobutanal + H2O + NADP+ -> 4-Aminobutanoate + 2 H+ + NADPH  (cytosol)

Fatty Acid Degradation
1. Acyl-CoA dehydrogenase (butanoyl-CoA), EC 1.3.99.2
   Crotonoyl-CoA + H+ + NADH -> Butanoyl-CoA + NAD+  (cytosol)
   Genes: WP_068749037.1
2. Acyl-CoA dehydrogenase (hexanoyl-CoA), EC 1.3.1.44
   H+ + Trans-Hex-2-enoyl-CoA + NADH -> Hexanoyl-CoA (n-C6:0CoA) + NAD+  (cytosol)
   Genes: WP_068749037.1

Riboflavin metabolism
1. ACP1 FMN, EC 3.1.3.2
   FMN + H2O -> Phosphate + Riboflavin  (cytosol)
   Genes: WP_068749046.1

Pyruvate Met
1. Acylphosphatase (2), EC 3.6.1.7
   Acetyl phosphate + H2O -> Acetate + H+ + Phosphate  (cytosol)
   Genes: WP_068748975.1

Nucleotides
1. Adenylate kinase (d form)
   DAMP + DATP <-> 2 DADP  (cytosol)
   Genes: WP_068749340.1

Thiamine metabolism
1. 4 amino 5 hydroxymethyl 2 methylpyrimidine synthetase
   5-amino-1-(5-phospho-D-ribosyl)imidazole + 2 H+ -> 4-Amino-5-hydroxymethyl-2-methylpyrimidine + Glycolaldehyde + Phosphate  (cytosol)
   Genes: WP_068747543.1

IMP Biosynthesis
1. Phosphoribosylaminoimidazole carboxylase, EC 4.1.1.21
   5-amino-1-(5-phospho-D-ribosyl)imidazole + CO2 <-> 5-amino-1-(5-phospho-D-ribosyl)imidazole-4-carboxylate + H+  (cytosol)
   Genes: WP_068748373.1 and WP_068748374.1

Stickland Reaction
1. D-alanine transaminase, EC 2.6.1.21
   2-Oxoglutarate + D-Alanine <-> D-Glutamate + Pyruvate  (cytosol)
   Genes: WP_068747626.1

Glycerolipid metabolism
1. Alcohol dehydrogenase  glycerol  NADP, EC 1.1.1.72
   D-Glyceraldehyde + H+ + NADPH -> Glycerol + NADP+  (cytosol)
   Genes: WP_068749289.1
2. Dihydroxyacetone kinase, EC 2.7.1.29
   ATP + Dihydroxyacetone -> ADP + Dihydroxyacetone phosphate + H+  (cytosol)
   Genes: WP_068748637.1 or WP_083947428.1

Tryptophan metabolism
1. Aldehyde dehydrogenase (indole-3-acetaldehyde, NAD), EC 1.2.1.3
   H2O + NAD+ + Indole 3 acetaldehyde -> 2 H+ + NADH + Indole 3 acetate  (cytosol)
2. Tryptophan transaminase, EC 2.6.1.27
   2-Oxoglutarate + L-Tryptophan <-> L-Glutamate + Indolepyruvate  (cytosol)
   Genes: WP_068747920.1 or WP_068748371.1 or WP_068749049.1

Purine metabolism
1. Allantoin transport in via proton symport
   Allantoin [extracellular space] + H+ [extracellular space] <-> Allantoin [cytosol] + H+ [cytosol]
2. Nucleoside diphosphate kinase  ATPIDP, EC 2.7.4.6
   ATP + IDP -> ADP + ITP  (cytosol)
   Genes: WP_068749154.1

ATP-driven transport
1. L-arginine transport via ABC system, EC 3.6.3.21
   ATP [cytosol] + H2O [cytosol] + L-Arginine [extracellular space] -> ADP [cytosol] + L-Arginine [cytosol] + H+ [cytosol] + Phosphate [cytosol]
   Genes: WP_068747516.1 and WP_068749223.1 and WP_068749225.1
2. L-threonine transport via ABC system
   ATP [cytosol] + H2O [cytosol] + L-Threonine [extracellular space] -> ADP [cytosol] + H+ [cytosol] + Phosphate [cytosol] + L-Threonine [cytosol]
   Genes: WP_068748022.1 and WP_068748037.1 and WP_068748823.1 and WP_068748824.1 and WP_068748826.1

Alternate Carbon and Nitrogen source, Amines and Polyamines Metabolism
1. Betaine-aldehyde dehydrogenase, EC 1.2.1.8
   Betaine aldehyde + H2O + NADP+ -> Glycine betaine + 2 H+ + NADPH  (cytosol)

Other Amino Acid Metabolism
1. Choline dehydrogenase, EC 1.1.1.1
   Choline + NAD+ -> Betaine aldehyde + H+ + NADH  (cytosol)
   Genes: WP_068749273.1
2. D amino acid oxidase, EC 1.4.3.3
   D-Alanine + H2O + O2 -> Hydrogen peroxide + Ammonium + Pyruvate  (cytosol)
   Genes: WP_068747769.1

Folate biosynthesis
1. Dihydroneopterin aldolase
   Dihydroneopterin -> Glycolaldehyde + 2 Amino 4 hydroxy 6 hydroxymethyl 7 8 dihydropteridine  (cytosol)
2. PABB, EC 2.6.1.85
   Chorismate + Ammonium -> 4-amino-4-deoxychorismate + H2O  (cytosol)

Polyprenyl Metabolism
1. Decaprenyl synthase, EC 2.5.1.91
   Farnesyl diphosphate + 7 Isopentenyl diphosphate -> 7 Diphosphate + All trans Decaprenyl diphosphate  (cytosol)
   Genes: WP_068748538.1
2. Undecaprenyl-diphosphate synthase
   Isopentenyl diphosphate + All trans Decaprenyl diphosphate -> Diphosphate + Undecaprenyl diphosphate  (cytosol)
   Genes: WP_068748538.1

Phosphate and sulfur
1. FMN dependent monooxygenase  butanesulfonate
   O2 + Butanesulfonate + Flavin mononucleotide reduced -> Butanal + FMN + H+ + H2O + Sulfite  (cytosol)

Carbohydrates and related molecules
1. FORAMD, EC 3.5.1.49
   H2O + Formamide -> Formate + Ammonium  (cytosol)
   Genes: WP_068748198.1

Glyoxylate Metabolism
1. Glycerate kinase, EC 2.7.1.31
   ATP + (R)-Glycerate -> 3-Phospho-D-glycerate + ADP + H+  (cytosol)

Glyoxylate and dicarboxylate metabolism
1. Glycine oxidase, EC 1.4.3.19, 1.4.3.3
   Glycine + H2O + O2 -> Glyoxylate + Hydrogen peroxide + Ammonium  (cytosol)
   Genes: WP_068747769.1
2. Serine-glyoxilate aminotransferase, EC 2.6.1.45
   Glyoxylate + L-Serine <-> Glycine + Hydroxypyruvate  (cytosol)
   Genes: WP_068748621.1

Calvin cycle/Pentose phosphate pathway
1. Glyoxalase I; Ni-dependent, EC 4.4.1.5
   (R)-S-Lactoylglutathione <-> Reduced glutathione + Methylglyoxal  (cytosol)

Nitrite metabolism
1. Hydroxylamine reductase, EC 1.7.99.1
   2 H+ + NADH + Hydroxylamine -> H2O + NAD+ + Ammonium  (cytosol)
   Genes: WP_068748601.1

Putative Transporters
1. 3-hydroxycinnamic acid transport via proton symport, reversible
   3-hydroxycinnamic acid [extracellular space] + H+ [extracellular space] <-> 3-hydroxycinnamic acid [cytosol] + H+ [cytosol]
   Genes: WP_068747515.1
2. 3-(3-hydroxyphenyl)propionate transport via proton symport, reversible
   3-(3-hydroxy-phenyl)propionate [extracellular space] + H+ [extracellular space] <-> 3-(3-hydroxy-phenyl)propionate [cytosol] + H+ [cytosol]
   Genes: WP_068747515.1

Tyrosine metabolism
1. 2-hydroxyhepta-2,4-diene-1,7-dioate isomerase
   2-Hydroxyhepta-2-4-dienedioate <-> 2-Oxohept-3-ene-1,7-dioate  (cytosol)
   Genes: WP_068747309.1

Citrate cycle (TCA cycle)
1. Isocitrate dehydrogenase (NAD), EC 1.1.1.41
   Isocitrate + NAD+ <-> 2-Oxoglutarate + CO2 + NADH  (cytosol)
   Genes: WP_068747452.1

Fatty acid elongation
1. B-ketoacyl synthetase (palmitate, n-C16:0), EC 2.3.1.85
   Acetyl-CoA + 20 H+ + 7 Malonyl-CoA + 14 NADPH -> 7 CO2 + 8 CoA + 6 H2O + Hexadecanoate (n-C16:0) + 14 NADP+  (cytosol)
   Genes: WP_068748154.1 and WP_068748160.1

1 2 Propanediol Catabolism
1. Methylmalonate-semialdehyde dehydrogenase (propanol), EC 1.2.1.87
   CoA + NAD+ + Propanal <-> H+ + NADH + Propanoyl-CoA  (cytosol)

Nicotinate and nicotinamide metabolism
1. NAPRTase, EC 2.4.2.11
   H+ + Nicotinate + 5-Phospho-alpha-D-ribose 1-diphosphate -> Nicotinate D-ribonucleotide + Diphosphate  (cytosol)
   Genes: WP_068749153.1

Biomass and maintenance functions
1. Nucleoside-triphosphatase (ATP), EC 3.6.4.9
   ATP + H2O -> ADP + H+ + Phosphate  (cytosol)
   Genes: WP_068748863.1 or WP_083947298.1
2. ATP maintenance requirement, EC 3.6.1.15, 3.6.1.3, 3.6.1.5
   ATP + H2O -> ADP + H+ + Phosphate  (cytosol)
   Genes: none (spontaneous)

Nitrate Reduction Pathway
1. Nitrite Reductase (hydroxylamine forming)
   5 H+ + Nitrite + 2 Ferredoxin (reduced form 4:2) -> H2O + 2 Ferredoxin (oxidized form 4:2) + Hydroxylamine  (cytosol)

Photorespiration/Glyoxylate Degredation
1. Oxalate decarboxylase, EC 4.1.1.2
   H+ + Oxalate -> CO2 + Formate  (cytosol)
   Genes: WP_068747558.1

TCA cycle
1. Pyruvate carboxylase, EC 6.4.1.1
   ATP + Bicarbonate + Pyruvate -> ADP + H+ + Oxaloacetate + Phosphate  (cytosol)
   Genes: WP_068747458.1 and WP_068748991.1

Propanoate metabolism
1. Propionyl-CoA carboxylase, EC 6.4.1.3
   ATP + Bicarbonate + Propanoyl-CoA -> ADP + H+ + (S)-Methylmalonyl-CoA + Phosphate  (cytosol)
   Genes: WP_068747665.1 and WP_068747667.1

Nucleotides and nucleic acids
1. Phosphoribosylformylglycinamidine synthase, EC 6.3.5.3
   ATP + N2-Formyl-N1-(5-phospho-D-ribosyl)glycinamide + L-Glutamine + H2O -> ADP + 2-(Formamido)-N1-(5-phospho-D-ribosyl)acetamidine + L-Glutamate + 2 H+ + Phosphate  (cytosol)
   Genes: WP_068748376.1 and WP_068748377.1 and WP_068748400.1
2. Phosphoribosylaminoimidazole synthetase, EC 6.3.3.1
   ATP + 2-(Formamido)-N1-(5-phospho-D-ribosyl)acetamidine -> ADP + 5-amino-1-(5-phospho-D-ribosyl)imidazole + H+ + Phosphate  (cytosol)
   Genes: WP_068748401.1

Raffinose Metabolism
1. Raffinose hydrolyzing enzyme, EC 3.2.1.26
   H2O + Raffinose -> D-Fructose + Melibiose  (cytosol)
   Genes: WP_068748806.1

Alternate Carbon source
1. Raffinose hydrolase, EC 3.2.1.26
   H2O + Raffinose -> D-Fructose + Melibiose  (periplasm)
   Genes: WP_068748806.1

Fructose and mannose metabolism
1. D sorbitol dehydrogenase  D fructose producing, EC 1.1.1.15
   NAD+ + D-Sorbitol -> D-Fructose + H+ + NADH  (cytosol)
   Genes: WP_068747552.1 or WP_068747554.1 or WP_068748816.1

Secondary transporters
1. D sorbitol transport in via proton symport
   H+ [extracellular space] + D-Sorbitol [extracellular space] -> H+ [cytosol] + D-Sorbitol [cytosol]

Cofactor Metabolism
1. SHCHCS
   Isochorismate + Succinic semialdehyde -> 2-Succinyl-6-hydroxy-2,4-cyclohexadiene-1-carboxylate + Pyruvate  (cytosol)

Glycogen and sucrose metabolism
1. Sucrose phosphate synthase, EC 2.4.1.14
   D-Fructose 6-phosphate + UDPglucose -> H+ + Sucrose 6-phosphate + UDP  (cytosol)
2. Sucrose-phosphate phosphatase, EC 3.1.3.24
   H2O + Sucrose 6-phosphate -> Phosphate + Sucrose  (cytosol)

Alanine, aspartate and glutamate metabolism
1. Serine-pyruvate aminotransferase, EC 2.6.1.51
   Pyruvate + L-Serine <-> L-Alanine + Hydroxypyruvate  (cytosol)
   Genes: WP_068748621.1

Oxidoreduction of electron transfer metabolites
1. Succinyl-coA reductase (NADPH), EC 1.2.1.76
   H+ + NADPH + Succinyl-CoA <-> CoA + NADP+ + Succinic semialdehyde  (cytosol)

SUCC transport
1. Succinate transport via ABC system
   ATP [cytosol] + H2O [cytosol] + Succinate [extracellular space] -> ADP [cytosol] + H+ [cytosol] + Phosphate [cytosol] + Succinate [cytosol]
   Genes: WP_068747886.1

Sulfur metabolism
1. Sulfite reductase (menaquinol) periplasmic
   3 Menaquinol 8 [cytosol] + 2 H+ [periplasm] + Sulfite [periplasm] -> 3 Menaquinone 8 [cytosol] + 3 H2O [periplasm] + Hydrogen sulfide [periplasm]
2. Thiosulfate Reductase, EC 2.8.1.3
   2 Reduced glutathione + Thiosulfate <-> Oxidized glutathione + Hydrogen sulfide + Sulfite  (cytosol)

Cofactor and Prosthetic Group Metabolism
1. Hydrogen peroxide reductase (thioredoxin), EC 1.11.1.16
   Hydrogen peroxide + Reduced thioredoxin -> 2 H2O + Oxidized thioredoxin  (cytosol)

Aminosugar metabolism
1. UDP-N-acetyl-D-glucosamine 2-epimerase (Hydrolysis), EC 5.1.3.7
   H2O + UDP-N-acetyl-D-glucosamine -> N-Acetyl-D-mannosamine + H+ + UDP  (cytosol)
   Genes: WP_083947420.1

UREA CYCLE
1. Urease, EC 3.5.1.5
   2 H+ + H2O + Urea -> CO2 + 2 Ammonium  (cytosol)